Protoporphyrin-IX biosynthesis in Desulfovibrio intestinalis

Class: Porphyrin-containing compound metabolism. Proteins placed by automatic annotation (unreviewed entries).

Sub-pathway: 5-aminolevulinate from L-glutamyl-tRNA(Glu)
Step 1 of 2: glutamyl-tRNA reductase (EC 1.2.1.70). Genes: hemA (HNQ38_001841, A0A7W8C193)
  (S)-4-amino-5-oxopentanoate + tRNA(Glu) + NADP(+) = L-glutamyl-tRNA(Glu) + NADPH + H(+) [RHEA:12344]
Step 2 of 2: glutamate-1-semialdehyde 2,1-aminomutase (EC 5.4.3.8). Genes: hemL (HNQ38_001434, A0A7W8C2Q7)
  (S)-4-amino-5-oxopentanoate = 5-aminolevulinate [RHEA:14265]

Sub-pathway: coproporphyrinogen-III from 5-aminolevulinate
Step 1 of 4: porphobilinogen synthase (EC 4.2.1.24). Genes: HNQ38_002485 (A0A7W8C4W5)
  2 5-aminolevulinate = porphobilinogen + 2 H2O + H(+) [RHEA:24064]
Step 2 of 4: hydroxymethylbilane synthase (EC 2.5.1.61). Genes: hemC (HNQ38_001908, A0A7W8FFD0)
  4 porphobilinogen + H2O = hydroxymethylbilane + 4 NH4(+) [RHEA:13185]
